2-oxoglutarate decarboxylation to succinyl-CoA

Organism: Trifolium pratense
Source: RedcloverCyc enzyme list, placed on PMN pathways by enzyme name (computationally predicted pathway/genome database)

Reaction steps:
1. 2-oxoglutarate + a [2-oxoglutarate dehydrogenase E2 protein] N6-lipoyl-L-lysine + H+ => a [2-oxoglutarate dehydrogenase E2 protein] N6-S-succinyldihydrolipoyl-L-lysine + CO2 (EC 1.2.4.2; 2OXOGLUTDECARB-RXN)
   enzyme: 2-oxoglutarate decarboxylase, encoded by TP57577_TGAC_V2_GENE32156, TP57577_TGAC_V2_GENE19184, TP57577_TGAC_V2_GENE14015
   follows step 3
2. coenzyme A + a [2-oxoglutarate dehydrogenase E2 protein] N6-S-succinyldihydrolipoyl-L-lysine => succinyl-CoA + a [2-oxoglutarate dehydrogenase E2 protein] N6-dihydrolipoyl-L-lysine (EC 2.3.1.61; RXN0-1147)
   enzyme: dihydrolipoyltranssuccinylase, encoded by TP57577_TGAC_V2_GENE1213
3. a [2-oxoglutarate dehydrogenase E2 protein] N6-dihydrolipoyl-L-lysine + NAD+ => a [2-oxoglutarate dehydrogenase E2 protein] N6-lipoyl-L-lysine + NADH + H+ (EC 1.8.1.4; RXN-7716)
   no enzyme is linked to this step in the database

Genes (4): TP57577_TGAC_V2_GENE32156, TP57577_TGAC_V2_GENE19184, TP57577_TGAC_V2_GENE14015, TP57577_TGAC_V2_GENE1213

Identifier: PWY-5084
Synonyms: 2-oxoglutarate dehydrogenase complex; 2-ketoglutarate dehydrogenase complex; 2-oxoglutarate dehydrogenase system; 2-ketoglutarate dehydrogenase system; α-ketoglutarate dehydrogenase system
Pathway class: Respiration
Evidence in the reference record: experimental

Summary (from the reference record of this pathway):
General Information: 2-oxo acid dehydrogenase complexes convert 2-oxo acids to the corresponding acyl-CoA derivatives and produce NADH and CO2 in an irreversible reaction. Five members of this family are known at present, including the pyruvate decarboxylase complex (PDHC, see pyruvate decarboxylation to acetyl CoA), the α-ketoglutarate dehydrogenase complex (OGDHC; this pathway) and the glycine decarboxylase complex (GDHC; see photorespiration). They all function at strategic points in (usually aerobic) catabolic pathways and are subject to stringent control [PMID 9655933]. With the exception of GDHC, the 2-oxo acid dehydrogenase complexes share a common structure. They consist of three main components, namely a 2-oxo acid dehydrogenase (E1), a dihydrolipoamide acyltransferase (E2), and dihydrolipoamide dehydrogenase (E3). In mitochondria, the E1 component is a heterodimer composed of two subunits. E1, which contains a thiamin diphosphate cofactor, catalyzes the binding of the 2-oxo acid to the lipoyl group of E2, which then transfers an acyl group (the nature of the acyl group depends on the particular enzyme) to coenzyme A, forming an acyl-CoA, while reducing the lipoyl group to dihydrolipoyl. E3 then transfers the protons to NAD+, forming NADH and restoring the dihydrolipoyllysine group back to lipoyllysine. The pathway illustrated here presents the reactions catalyzed by the α-ketoglutarate dehydrogenase complex, a key enzyme of the TCA cycle II (plants and fungi). These reactions are summarized by the general reaction 2-oxoglutarate + coenzyme A + NAD+ → succinyl-CoA + CO2 + NADH.
